Organism: Rattus norvegicus (translated from human by orthology)

Regulation collected from pathway and interaction resources:
1. Atr acts on [this gene product] [SPIKE; PMID 18077418]
2. Signalling regulators without a cited paper, each activates [this gene product]: A0A8I6A6S0, Trib3 [PhosphoNetworks, Wang]
3. A0A0G2JSI8 regulates transcription of [this gene product] [HTRIdb; PMID 20610535]
4. Binding partners, no direction known: A6KM92 [HINT, SPIKE; PMID 12963728, 15647280, 33961781, 17145710]; Alas1 [InnateDB, IntAct; PMID 25416956, 21516116]; Myc [HINT, HPRD, IntAct; PMID 11509179, 18413597]; Ruvbl2 [HINT, IntAct, SPIKE; PMID 16601686, 33961781, 35271311]; Tbc1d4 [HPRD, SPIKE; PMID 12421765]

Target: Ep400
Identifier: A0A0G2JU09